Organism: Panicum hallii
Source: MapMan bin assignment (PLAZA 5.0)

Somatic topoisomerase VI complex (2):
Pahal.2G202900, Pahal.9G506500

MapMan bin: Cell cycle organisation > DNA replication > endoreduplication
Identifier: 13.2.6
Parent bin: Cell cycle organisation > DNA replication
Child terms with annotated genes: Cell cycle organisation > DNA replication > endoreduplication > somatic DNA topoisomerase VI complex (2)
